# RNA biosynthesis > RNA polymerase II-dependent transcription > transcription co-activation > TAF module shared with SAGA/TFIId complexes > component TAF6

Organism: Lactuca sativa
Source: MapMan bin assignment (PLAZA 5.0)

Genes assigned to this bin (2):
- Lsat_1_v5_gn_5_124780
- Lsat_1_v5_gn_7_113621

Identifier: 15.3.4.1.2
Parent bin: RNA biosynthesis > RNA polymerase II-dependent transcription > transcription co-activation > TAF module shared with SAGA/TFIId complexes
